Organism: Punica granatum
Source: MapMan bin assignment (PLAZA 5.0)

Genes assigned to this bin (3):
- PGR044G0809
- PGR102G1456
- PGR031G1172

MapMan bin: Protein biosynthesis > aminoacyl-tRNA synthetase activities > cysteine-tRNA ligase
Identifier: 17.2.5
Parent bin: Protein biosynthesis > aminoacyl-tRNA synthetase activities
